Organism: Schistosoma japonicum. Proteins placed by automatic annotation (unreviewed entries).

Sub-pathway: myo-inositol from D-glucose 6-phosphate
Step 2 of 2: inositol-phosphate phosphatase (EC 3.1.3.25). Genes: IMPA2 (C1L6Q1), Q5DI01, EWB00_009508 (A0A4Z2CM05)
  a myo-inositol phosphate + H2O = myo-inositol + phosphate [RHEA:24056]

Not placed at a step:
Other members. Genes: EWB00_009508 (A0A4Z2CLT9)

Pathway: myo-inositol biosynthesis (polyol metabolism) in Schistosoma japonicum.
